Menaquinone biosynthesis in Pasteurella bettyae CCUG 2042

Class: Quinol/quinone metabolism. Proteins placed by automatic annotation (unreviewed entries).

Sub-pathway: menaquinol from 1,4-dihydroxy-2-naphthoate
Step 1 of 2: 1,4-dihydroxy-2-naphthoate polyprenyltransferase (EC 2.5.1.74). Genes: menA (HMPREF1052_1034, I3DJJ2)
  an all-trans-polyprenyl diphosphate + 1,4-dihydroxy-2-naphthoate + H(+) = a 2-demethylmenaquinol + CO2 + diphosphate [RHEA:26478]

Not placed at a step:
Member: o-succinylbenzoate synthase (EC 4.2.1.113). Genes: menC (HMPREF1052_0802, I3D6F4)
  (1R,6R)-6-hydroxy-2-succinyl-cyclohexa-2,4-diene-1-carboxylate = 2-succinylbenzoate + H2O [RHEA:10196]
Member: isochorismate synthase (EC 5.4.4.2). Genes: menF (HMPREF1052_0797, I3D6I6)
  chorismate = isochorismate [RHEA:18985]
Member: 2-succinyl-5-enolpyruvyl-6-hydroxy-3-cyclohexene-1-carboxylic-acid synthase (EC 2.2.1.9). Genes: menD (HMPREF1052_0798, I3D6G5)
  isochorismate + 2-oxoglutarate + H(+) = 5-enolpyruvoyl-6-hydroxy-2-succinyl-cyclohex-3-ene-1-carboxylate + CO2 [RHEA:25593]
Member: 2-succinyl-6-hydroxy-2,4-cyclohexadiene-1-carboxylate synthase (EC 4.2.99.20). Genes: menH (HMPREF1052_0799, I3D6Q0)
  5-enolpyruvoyl-6-hydroxy-2-succinyl-cyclohex-3-ene-1-carboxylate = (1R,6R)-6-hydroxy-2-succinyl-cyclohexa-2,4-diene-1-carboxylate + pyruvate [RHEA:25597]
Member: 1,4-dihydroxy-2-naphthoyl-CoA synthase (EC 4.1.3.36). Genes: menB (HMPREF1052_0801, I3D674)
  2-succinylbenzoyl-CoA + H(+) = 1,4-dihydroxy-2-naphthoyl-CoA + H2O [RHEA:26562]
